L-phenylalanine biosynthesis in Gluconacetobacter azotocaptans

Class: Amino-acid biosynthesis. Proteins placed by automatic annotation (unreviewed entries).

Sub-pathway: phenylpyruvate from prephenate
Step 1 of 1: prephenate dehydratase (EC 4.2.1.51). Genes: HLH34_13015 (A0A7W4JTX5)
  prephenate + H(+) = 3-phenylpyruvate + CO2 + H2O [RHEA:21648]
